Organism: Cucumis sativus
Source: MapMan bin assignment (MapMan store resource 536)

Genes assigned to this bin (1):
- csav3_1g042300

MapMan bin: Protein biosynthesis > ribosome biogenesis > large ribosomal subunit (LSU) > LSU processome > pre-60S ribosomal subunit nuclear assembly > ARPF2-ARRS1 assembly complex > component ARRS1
Identifier: 17.1.2.2.1.11.2
Parent bin: Protein biosynthesis > ribosome biogenesis > large ribosomal subunit (LSU) > LSU processome > pre-60S ribosomal subunit nuclear assembly > ARPF2-ARRS1 assembly complex
